A KEGG organism pathway
Organism: Clostridium hylemonae (Prokaryotes > Bacteria > Clostridia > Lachnoclostridium)
Projected from a reference pathway through KEGG orthologs, so not all of it need apply to this organism.

## Genes
  secY (CE91St63_05240): protein translocase subunit SecY [K03076]
  CE91St63_32900: hypothetical protein [K03073]
  secG (CE91St63_09020): preprotein translocase subunit SecG [K03075]
  CE91St63_19250: protein translocase subunit SecDF [K12257]
  CE91St63_22000: protein translocase subunit SecDF [K12257]
  CE91St63_14420: hypothetical protein [K03210]
  CE91St63_36180: hypothetical protein [K03217]
  secA (CE91St63_24010): protein translocase subunit SecA [K03070; EC 7.4.2.8]
  ffh (CE91St63_19590): signal recognition particle protein [K03106; EC 3.6.5.4]
  CE91St63_16830: hypothetical protein [K03110]
  CE91St63_19500: signal peptidase I [K03100; EC 3.4.21.89]
  CE91St63_19520: signal peptidase I [K03100; EC 3.4.21.89]
  sipS (CE91St63_35880): signal peptidase I [K03100; EC 3.4.21.89]
  lspA (CE91St63_17590): lipoprotein signal peptidase [K03101; EC 3.4.23.36]
  CE91St63_27570: hypothetical protein [K03101; EC 3.4.23.36]
  CE91St63_21900: hypothetical protein [K13280; EC 3.4.21.89]

This pathway is Protein export - Clostridium hylemonae.
KEGG pathway chyl03060
Class: Genetic Information Processing > Folding, sorting and degradation
